Organism: Zoysia pacifica
Source: PlantRegMap (part 3 of 18)

Genes with the motif in their promoter, continued:
Zpz_sc00001.1.g00790.1.am.mkhc Zpz_sc00062.1.g00380.1.sm.mkhc Zpz_sc04185.1.g00010.1.am.mk Zpz_sc00168.1.g00430.1.sm.mk Zpz_sc02952.1.g00010.1.am.mk Zpz_sc02976.1.g00060.1.am.mkhc Zpz_sc01175.1.g00060.1.am.mk Zpz_sc00001.1.g02910.1.am.mk Zpz_sc02191.1.g00080.1.sm.mk Zpz_sc01215.1.g00010.1.am.mk Zpz_sc00037.1.g00090.1.am.mk Zpz_sc01043.1.g00090.1.sm.mk Zpz_sc08027.1.g00010.1.am.mk Zpz_sc00759.1.g00060.1.am.mk Zpz_sc00697.1.g00320.1.sm.mk Zpz_sc00307.1.g00170.1.am.mk Zpz_sc02040.1.g00100.1.sm.mk Zpz_sc00240.1.g00050.1.sm.mkhc Zpz_sc00187.1.g00010.1.am.mk Zpz_sc03402.1.g00010.1.sm.mk Zpz_sc00458.1.g00100.1.sm.mkhc Zpz_sc02358.1.g00020.1.am.mk Zpz_sc01112.1.g00220.1.sm.mk Zpz_sc01344.1.g00020.1.sm.mk Zpz_sc06812.1.g00010.1.am.mk
Zpz_sc02522.1.g00040.1.sm.mkhc Zpz_sc00106.1.g00170.1.am.mk Zpz_sc00423.1.g00070.1.sm.mkhc Zpz_sc01670.1.g00110.1.am.mkhc Zpz_sc02865.1.g00110.1.am.mk Zpz_sc04679.1.g00010.1.sm.mk Zpz_sc02023.1.g00020.1.sm.mkhc Zpz_sc00465.1.g00150.1.sm.mkhc Zpz_sc01464.1.g00080.1.am.mk Zpz_sc00767.1.g00160.1.am.mk Zpz_sc00029.1.g00470.1.am.mk Zpz_sc03071.1.g00020.1.am.mk Zpz_sc01107.1.g00150.1.sm.mk Zpz_sc00007.1.g00970.1.sm.mk Zpz_sc00389.1.g00340.1.sm.mk Zpz_sc00884.1.g00020.1.sm.mk Zpz_sc02959.1.g00060.1.am.mk Zpz_sc02870.1.g00070.1.sm.mk Zpz_sc01486.1.g00030.1.sm.mkhc Zpz_sc01115.1.g00180.1.sm.mk Zpz_sc00928.1.g00100.1.am.mkhc Zpz_sc00829.1.g00090.1.sm.mkhc Zpz_sc01357.1.g00060.1.am.mk Zpz_sc00029.1.g00770.1.am.mk Zpz_sc00756.1.g00090.1.am.mk
Zpz_sc01090.1.g00080.1.sm.mkhc Zpz_sc00603.1.g00170.1.sm.mk Zpz_sc01727.1.g00100.1.am.mk Zpz_sc00049.1.g00040.1.sm.mkhc Zpz_sc01148.1.g00080.1.sm.mk Zpz_sc03066.1.g00020.1.am.mkhc Zpz_sc00039.1.g00820.1.es.mkhc Zpz_sc00687.1.g00310.1.sm.mk Zpz_sc01581.1.g00230.1.sm.mkhc Zpz_sc01794.1.g00030.1.am.mk Zpz_sc00011.1.g00590.1.sm.mk Zpz_sc01560.1.g00100.1.am.mk Zpz_sc00908.1.g00180.1.es.mkhc Zpz_sc01216.1.g00160.1.sm.mk Zpz_sc00197.1.g00200.1.sm.mk Zpz_sc08608.1.g00010.1.am.mk Zpz_sc00461.1.g00290.1.am.mk Zpz_sc00003.1.g01430.1.am.mk Zpz_sc00129.1.g00140.1.am.mk Zpz_sc00001.1.g02860.1.sm.mkhc Zpz_sc00877.1.g00090.1.am.mk Zpz_sc02690.1.g00050.1.sm.mk Zpz_sc00193.1.g00070.1.am.mk Zpz_sc00915.1.g00030.1.am.mk Zpz_sc04389.1.g00020.1.am.mk
Zpz_sc01598.1.g00160.1.am.mk Zpz_sc03968.1.g00050.1.am.mk Zpz_sc00148.1.g00500.1.sm.mkhc Zpz_sc00754.1.g00060.1.am.mk Zpz_sc00080.1.g00140.1.am.mk Zpz_sc02180.1.g00060.1.sm.mk Zpz_sc00799.1.g00080.1.sm.mkhc Zpz_sc00241.1.g00100.1.am.mk Zpz_sc02607.1.g00100.1.sm.mkhc Zpz_sc09075.1.g00010.1.am.mk Zpz_sc02765.1.g00020.1.am.mk Zpz_sc00896.1.g00230.1.am.mk Zpz_sc01913.1.g00060.1.sm.mkhc Zpz_sc02698.1.g00050.1.sm.mkhc Zpz_sc03004.1.g00030.1.am.mk Zpz_sc00074.1.g00060.1.sm.mk Zpz_sc05095.1.g00030.1.sm.mkhc Zpz_sc02924.1.g00060.1.sm.mk Zpz_sc01374.1.g00030.1.sm.mkhc Zpz_sc01650.1.g00010.1.sm.mk Zpz_sc00104.1.g00510.1.sm.mk Zpz_sc02378.1.g00080.1.am.mk Zpz_sc05109.1.g00040.1.am.mk Zpz_sc00124.1.g00640.1.sm.mk Zpz_sc00085.1.g00090.1.am.mk
Zpz_sc00676.1.g00130.1.am.mk Zpz_sc00648.1.g00090.1.am.mk Zpz_sc02546.1.g00010.1.am.mk Zpz_sc00264.1.g00370.1.sm.mkhc Zpz_sc02567.1.g00010.1.am.mk Zpz_sc01547.1.g00070.1.sm.mkhc Zpz_sc00730.1.g00140.1.sm.mkhc Zpz_sc01060.1.g00060.1.sm.mkhc Zpz_sc00853.1.g00100.1.am.mk Zpz_sc01483.1.g00040.1.sm.mk Zpz_sc01925.1.g00130.1.sm.mk Zpz_sc02678.1.g00050.1.sm.mk Zpz_sc02245.1.g00070.1.es.mkhc Zpz_sc02679.1.g00030.1.am.mk Zpz_sc00181.1.g00060.1.am.mk Zpz_sc00025.1.g00460.1.am.mk Zpz_sc03247.1.g00020.1.sm.mkhc Zpz_sc01785.1.g00100.1.am.mk Zpz_sc03204.1.g00040.1.sm.mkhc Zpz_sc03354.1.g00030.1.am.mk Zpz_sc02413.1.g00090.1.sm.mk Zpz_sc00551.1.g00130.1.am.mk Zpz_sc00902.1.g00120.1.sm.mk Zpz_sc05588.1.g00010.1.am.mk Zpz_sc00083.1.g00180.1.sm.mk
Zpz_sc00001.1.g03270.1.sm.mkhc Zpz_sc00362.1.g00080.1.sm.mkhc Zpz_sc00238.1.g00090.1.sm.mk Zpz_sc00057.1.g00200.1.am.mk Zpz_sc01908.1.g00040.1.am.mk Zpz_sc00609.1.g00300.1.sm.mkhc Zpz_sc00069.1.g00180.1.sm.mkhc Zpz_sc04397.1.g00030.1.am.mk Zpz_sc04738.1.g00020.1.sm.mk Zpz_sc00659.1.g00150.1.sm.mkhc Zpz_sc03345.1.g00040.1.am.mk Zpz_sc00160.1.g00350.1.am.mkhc Zpz_sc01501.1.g00040.1.am.mk Zpz_sc03561.1.g00110.1.am.mk Zpz_sc02824.1.g00040.1.sm.mkhc Zpz_sc01236.1.g00110.1.sm.mkhc Zpz_sc03513.1.g00020.1.es.mkhc Zpz_sc04402.1.g00020.1.am.mk Zpz_sc00003.1.g00530.1.am.mk Zpz_sc00371.1.g00190.1.sm.mk Zpz_sc00906.1.g00030.1.am.mk Zpz_sc00831.1.g00080.1.am.mk Zpz_sc00255.1.g00060.1.am.mk Zpz_sc00993.1.g00110.1.am.mk Zpz_sc01087.1.g00230.1.sm.mk
Zpz_sc00418.1.g00280.1.am.mkhc Zpz_sc00083.1.g00300.1.am.mk Zpz_sc00270.1.g00060.1.am.mk Zpz_sc00370.1.g00290.1.sm.mkhc Zpz_sc01728.1.g00080.1.sm.mk Zpz_sc03238.1.g00050.1.am.mk Zpz_sc00029.1.g00210.1.am.mkhc Zpz_sc01819.1.g00050.1.sm.mkhc Zpz_sc00859.1.g00170.1.sm.mkhc Zpz_sc00951.1.g00070.1.sm.mk Zpz_sc00001.1.g02150.1.am.mk Zpz_sc00401.1.g00070.1.sm.mk Zpz_sc00313.1.g00290.1.sm.mkhc Zpz_sc02235.1.g00040.1.am.mk Zpz_sc02258.1.g00070.1.am.mk Zpz_sc00848.1.g00030.1.es.mkhc Zpz_sc02452.1.g00040.1.sm.mkhc Zpz_sc00591.1.g00100.1.am.mk Zpz_sc00598.1.g00260.1.sm.mk Zpz_sc00014.1.g00300.1.am.mk Zpz_sc00016.1.g00120.1.sm.mk Zpz_sc00676.1.g00010.1.am.mk Zpz_sc00181.1.g00630.1.am.mk Zpz_sc00682.1.g00170.1.am.mk Zpz_sc00497.1.g00170.1.am.mk
Zpz_sc00468.1.g00080.1.am.mk Zpz_sc01205.1.g00130.1.sm.mk Zpz_sc03544.1.g00020.1.am.mk Zpz_sc00510.1.g00140.1.sm.mkhc Zpz_sc00019.1.g00080.1.sm.mkhc Zpz_sc01195.1.g00060.1.sm.mkhc Zpz_sc01673.1.g00140.1.am.mk Zpz_sc00020.1.g01240.1.sm.mkhc Zpz_sc00027.1.g00980.1.am.mk Zpz_sc02526.1.g00060.1.am.mk Zpz_sc00284.1.g00260.1.am.mk Zpz_sc00986.1.g00080.1.sm.mk Zpz_sc00220.1.g00120.1.am.mk Zpz_sc01027.1.g00260.1.am.mk Zpz_sc01674.1.g00070.1.am.mk Zpz_sc01174.1.g00120.1.am.mk Zpz_sc00030.1.g00740.1.am.mk Zpz_sc00907.1.g00290.1.sm.mk Zpz_sc00034.1.g00650.1.sm.mkhc Zpz_sc01462.1.g00040.1.am.mk Zpz_sc01127.1.g00080.1.sm.mk Zpz_sc00740.1.g00330.1.am.mk Zpz_sc01446.1.g00080.1.am.mk Zpz_sc02932.1.g00080.1.sm.mk Zpz_sc00023.1.g00050.1.sm.mkhc
Zpz_sc04172.1.g00020.1.sm.mkhc Zpz_sc02163.1.g00020.1.sm.mk Zpz_sc02426.1.g00080.1.am.mk Zpz_sc01714.1.g00080.1.sm.mk Zpz_sc00332.1.g00120.1.sm.mk Zpz_sc07072.1.g00020.1.sm.mkhc Zpz_sc00334.1.g00200.1.am.mk Zpz_sc01506.1.g00030.1.am.mk Zpz_sc00356.1.g00370.1.sm.mk Zpz_sc02863.1.g00020.1.sm.mkhc Zpz_sc01463.1.g00140.1.am.mk Zpz_sc02273.1.g00040.1.sm.mk Zpz_sc00373.1.g00090.1.am.mk Zpz_sc00362.1.g00040.1.am.mk Zpz_sc00814.1.g00080.1.am.mk Zpz_sc00011.1.g00110.1.am.mkhc Zpz_sc00158.1.g00330.1.am.mk Zpz_sc01245.1.g00030.1.sm.mk Zpz_sc00414.1.g00330.1.sm.mk Zpz_sc00217.1.g00190.1.am.mk Zpz_sc01281.1.g00020.1.am.mk Zpz_sc00384.1.g00110.1.sm.mk Zpz_sc00011.1.g00790.1.sm.mkhc Zpz_sc05228.1.g00030.1.sm.mk Zpz_sc01057.1.g00200.1.am.mk
Zpz_sc00336.1.g00160.1.sm.mkhc Zpz_sc00147.1.g00100.1.sm.mk Zpz_sc01571.1.g00040.1.am.mk Zpz_sc00911.1.g00240.1.am.mk Zpz_sc00798.1.g00150.1.am.mk Zpz_sc05771.1.g00010.1.am.mk Zpz_sc00496.1.g00190.1.am.mk Zpz_sc00006.1.g00310.1.am.mk Zpz_sc00486.1.g00100.1.sm.mkhc Zpz_sc00163.1.g00110.1.am.mk Zpz_sc03694.1.g00020.1.am.mk Zpz_sc00811.1.g00210.1.am.mk Zpz_sc00314.1.g00380.1.am.mk Zpz_sc00077.1.g00850.1.sm.mkhc Zpz_sc00165.1.g00580.1.am.mk Zpz_sc00300.1.g00320.1.am.mk Zpz_sc03241.1.g00040.1.sm.mk Zpz_sc03548.1.g00020.1.sm.mkhc Zpz_sc01337.1.g00040.1.am.mk Zpz_sc01431.1.g00040.1.sm.mkhc Zpz_sc04373.1.g00010.1.sm.mkhc Zpz_sc01789.1.g00040.1.sm.mk Zpz_sc01568.1.g00120.1.sm.mkhc Zpz_sc00437.1.g00070.1.sm.mk Zpz_sc02851.1.g00050.1.am.mk
Zpz_sc00943.1.g00080.1.am.mk Zpz_sc01303.1.g00010.1.am.mk Zpz_sc00370.1.g00060.1.sm.mk Zpz_sc00201.1.g00130.1.am.mk Zpz_sc00131.1.g00100.1.am.mk Zpz_sc01254.1.g00080.1.es.mkhc Zpz_sc00073.1.g00370.1.sm.mkhc Zpz_sc00948.1.g00220.1.sm.mkhc Zpz_sc00393.1.g00340.1.am.mk Zpz_sc02789.1.g00020.1.am.mk Zpz_sc00115.1.g00320.1.sm.mk Zpz_sc02243.1.g00130.1.sm.mk Zpz_sc00461.1.g00080.1.am.mk Zpz_sc00084.1.g00060.1.sm.mkhc Zpz_sc00403.1.g00030.1.sm.mk Zpz_sc00214.1.g00110.1.am.mk Zpz_sc03333.1.g00040.1.sm.mk Zpz_sc01780.1.g00040.1.am.mk Zpz_sc00397.1.g00060.1.sm.mk Zpz_sc00532.1.g00130.1.am.mk Zpz_sc00823.1.g00210.1.sm.mkhc Zpz_sc01118.1.g00020.1.am.mkhc Zpz_sc01545.1.g00050.1.am.mk Zpz_sc02063.1.g00030.1.am.mkhc Zpz_sc01649.1.g00100.1.sm.mkhc
Zpz_sc01550.1.g00080.1.am.mk Zpz_sc01633.1.g00030.1.am.mk Zpz_sc01717.1.g00150.1.sm.mkhc Zpz_sc00787.1.g00040.1.sm.mkhc Zpz_sc00142.1.g00040.1.am.mk Zpz_sc00392.1.g00080.1.sm.mkhc Zpz_sc00465.1.g00040.1.sm.mkhc Zpz_sc00182.1.g00110.1.sm.mk Zpz_sc01263.1.g00170.1.am.mk Zpz_sc02513.1.g00050.1.sm.mk Zpz_sc02354.1.g00020.1.sm.mk Zpz_sc00610.1.g00150.1.sm.mk Zpz_sc00793.1.g00010.1.am.mk Zpz_sc02805.1.g00010.1.am.mk Zpz_sc01146.1.g00030.1.am.mkhc Zpz_sc01448.1.g00040.1.am.mk Zpz_sc02724.1.g00060.1.sm.mkhc Zpz_sc04081.1.g00020.1.sm.mk Zpz_sc02392.1.g00010.1.sm.mk Zpz_sc00114.1.g00190.1.am.mk Zpz_sc02977.1.g00020.1.sm.mkhc Zpz_sc00490.1.g00030.1.am.mk Zpz_sc03153.1.g00010.1.am.mk Zpz_sc00104.1.g00690.1.am.mkhc Zpz_sc00483.1.g00450.1.sm.mkhc
Zpz_sc00391.1.g00050.1.sm.mk Zpz_sc06683.1.g00020.1.sm.mk Zpz_sc00423.1.g00290.1.am.mk Zpz_sc01208.1.g00050.1.am.mk Zpz_sc01521.1.g00010.1.am.mk Zpz_sc00222.1.g00140.1.es.mkhc Zpz_sc02799.1.g00010.1.sm.mkhc Zpz_sc00232.1.g00180.1.sm.mkhc Zpz_sc00008.1.g00260.1.am.mk Zpz_sc01592.1.g00020.1.sm.mk Zpz_sc00788.1.g00110.1.am.mk Zpz_sc03199.1.g00090.1.sm.mk Zpz_sc03109.1.g00030.1.sm.mk Zpz_sc00563.1.g00150.1.am.mk Zpz_sc01211.1.g00030.1.am.mk Zpz_sc01522.1.g00080.1.am.mk Zpz_sc03145.1.g00030.1.am.mk Zpz_sc00003.1.g01950.1.sm.mkhc Zpz_sc00338.1.g00120.1.sm.mkhc Zpz_sc00782.1.g00180.1.am.mk Zpz_sc01214.1.g00070.1.sm.mk Zpz_sc01364.1.g00080.1.am.mk Zpz_sc00908.1.g00240.1.sm.mk Zpz_sc01264.1.g00030.1.am.mk Zpz_sc03080.1.g00050.1.sm.mk
Zpz_sc06997.1.g00020.1.am.mk Zpz_sc01483.1.g00090.1.am.mk Zpz_sc00929.1.g00020.1.sm.mkhc Zpz_sc00941.1.g00080.1.am.mk Zpz_sc01220.1.g00070.1.am.mk Zpz_sc01194.1.g00120.1.sm.mk Zpz_sc05041.1.g00020.1.am.mk Zpz_sc03066.1.g00080.1.sm.mk Zpz_sc01682.1.g00080.1.sm.mk Zpz_sc00171.1.g00390.1.am.mk Zpz_sc00492.1.g00130.1.sm.mk Zpz_sc00497.1.g00120.1.sm.mkhc Zpz_sc02994.1.g00020.1.am.mk Zpz_sc00621.1.g00080.1.am.mk Zpz_sc04821.1.g00010.1.am.mk Zpz_sc00502.1.g00020.1.am.mk Zpz_sc00560.1.g00050.1.sm.mkhc Zpz_sc00495.1.g00180.1.am.mk Zpz_sc03577.1.g00070.1.am.mk Zpz_sc00536.1.g00080.1.am.mk Zpz_sc00027.1.g00560.1.sm.mk Zpz_sc00073.1.g00290.1.am.mkhc Zpz_sc00311.1.g00040.1.sm.mkhc Zpz_sc00182.1.g00030.1.sm.mkhc Zpz_sc00816.1.g00130.1.am.mk
Zpz_sc04952.1.g00030.1.am.mk Zpz_sc00237.1.g00040.1.sm.mkhc Zpz_sc03934.1.g00030.1.am.mk Zpz_sc02094.1.g00010.1.sm.mk Zpz_sc00543.1.g00060.1.sm.mkhc Zpz_sc01372.1.g00150.1.sm.mkhc Zpz_sc01594.1.g00040.1.es.mkhc Zpz_sc04623.1.g00010.1.sm.mk Zpz_sc01886.1.g00090.1.am.mk Zpz_sc04026.1.g00050.1.sm.mkhc Zpz_sc00079.1.g00140.1.am.mk Zpz_sc00299.1.g00080.1.am.mk Zpz_sc00530.1.g00130.1.am.mkhc Zpz_sc00171.1.g00010.1.am.mkhc Zpz_sc05145.1.g00020.1.am.mk Zpz_sc00064.1.g00030.1.am.mk Zpz_sc01340.1.g00070.1.sm.mk Zpz_sc00606.1.g00110.1.sm.mk Zpz_sc01559.1.g00030.1.sm.mkhc Zpz_sc00483.1.g00120.1.am.mk Zpz_sc04278.1.g00040.1.sm.mk Zpz_sc00275.1.g00070.1.am.mk Zpz_sc00599.1.g00100.1.am.mk Zpz_sc01753.1.g00050.1.sm.mkhc Zpz_sc02811.1.g00010.1.am.mk
Zpz_sc00819.1.g00100.1.es.mkhc Zpz_sc03133.1.g00050.1.sm.mkhc Zpz_sc00380.1.g00110.1.am.mk Zpz_sc00675.1.g00050.1.am.mk Zpz_sc00088.1.g00260.1.sm.mkhc Zpz_sc03527.1.g00040.1.sm.mk Zpz_sc01056.1.g00200.1.am.mkhc Zpz_sc01165.1.g00180.1.am.mkhc Zpz_sc03759.1.g00020.1.am.mk Zpz_sc05201.1.g00010.1.sm.mk Zpz_sc00023.1.g00370.1.sm.mkhc Zpz_sc02891.1.g00100.1.am.mkhc Zpz_sc03114.1.g00060.1.am.mk Zpz_sc00004.1.g01300.1.sm.mkhc Zpz_sc00210.1.g00530.1.sm.mkhc Zpz_sc01221.1.g00110.1.sm.mk Zpz_sc03437.1.g00030.1.am.mk Zpz_sc02655.1.g00080.1.sm.mkhc Zpz_sc01258.1.g00050.1.am.mkhc Zpz_sc00579.1.g00010.1.sm.mk Zpz_sc00896.1.g00120.1.am.mkhc Zpz_sc01354.1.g00140.1.sm.mk Zpz_sc02541.1.g00010.1.am.mk Zpz_sc00206.1.g00400.1.sm.mk Zpz_sc00699.1.g00280.1.am.mk
Zpz_sc00829.1.g00250.1.sm.mk Zpz_sc00389.1.g00210.1.am.mk Zpz_sc05052.1.g00010.1.am.mk Zpz_sc01151.1.g00040.1.am.mk Zpz_sc00312.1.g00170.1.am.mk Zpz_sc00772.1.g00270.1.am.mkhc Zpz_sc00149.1.g00650.1.sm.mk Zpz_sc00850.1.g00080.1.am.mk Zpz_sc01883.1.g00020.1.am.mk Zpz_sc00008.1.g00790.1.sm.mk Zpz_sc00934.1.g00160.1.sm.mkhc Zpz_sc04300.1.g00010.1.am.mk Zpz_sc00088.1.g00080.1.sm.mkhc Zpz_sc00144.1.g00060.1.am.mk Zpz_sc00365.1.g00030.1.sm.mkhc Zpz_sc01183.1.g00110.1.sm.mkhc Zpz_sc00697.1.g00030.1.am.mk Zpz_sc02980.1.g00030.1.sm.mkhc Zpz_sc01684.1.g00020.1.am.mk Zpz_sc00315.1.g00330.1.sm.mkhc Zpz_sc00202.1.g00060.1.sm.mkhc Zpz_sc00437.1.g00030.1.am.mk Zpz_sc02138.1.g00060.1.sm.mkhc Zpz_sc00026.1.g00460.1.sm.mkhc Zpz_sc00170.1.g00150.1.am.mk
Zpz_sc00003.1.g01330.1.am.mk Zpz_sc00217.1.g00300.1.sm.mk Zpz_sc00269.1.g00020.1.am.mkhc Zpz_sc00181.1.g00140.1.am.mk Zpz_sc01354.1.g00020.1.sm.mk Zpz_sc00356.1.g00430.1.am.mk Zpz_sc00339.1.g00130.1.sm.mkhc Zpz_sc01957.1.g00060.1.am.mk Zpz_sc01201.1.g00040.1.am.mk Zpz_sc00091.1.g00820.1.am.mk Zpz_sc02388.1.g00010.1.sm.mkhc Zpz_sc00119.1.g00220.1.am.mk Zpz_sc01620.1.g00010.1.sm.mkhc Zpz_sc01180.1.g00030.1.sm.mk Zpz_sc00022.1.g00980.1.am.mk Zpz_sc01998.1.g00010.1.am.mk Zpz_sc00266.1.g00310.1.am.mk Zpz_sc02413.1.g00050.1.am.mk Zpz_sc02253.1.g00090.1.am.mk Zpz_sc03783.1.g00050.1.sm.mkhc Zpz_sc00015.1.g00980.1.am.mkhc Zpz_sc02488.1.g00020.1.am.mk Zpz_sc02243.1.g00190.1.sm.mkhc Zpz_sc00464.1.g00190.1.am.mk Zpz_sc00188.1.g00360.1.sm.mkhc
Zpz_sc03202.1.g00030.1.am.mk Zpz_sc05328.1.g00020.1.sm.mkhc Zpz_sc00428.1.g00100.1.am.mk Zpz_sc03536.1.g00040.1.sm.mk Zpz_sc02244.1.g00040.1.am.mk Zpz_sc00076.1.g00030.1.sm.mk Zpz_sc00581.1.g00210.1.sm.mk Zpz_sc01296.1.g00100.1.sm.mkhc Zpz_sc01330.1.g00150.1.am.mk Zpz_sc00201.1.g00170.1.am.mk Zpz_sc01058.1.g00040.1.sm.mk Zpz_sc08522.1.g00010.1.am.mk Zpz_sc00698.1.g00090.1.am.mk Zpz_sc00501.1.g00230.1.am.mk Zpz_sc00180.1.g00230.1.sm.mk Zpz_sc01894.1.g00100.1.sm.mkhc Zpz_sc00284.1.g00100.1.am.mk Zpz_sc01417.1.g00110.1.sm.mkhc Zpz_sc00928.1.g00080.1.am.mk Zpz_sc00245.1.g00040.1.sm.mkhc Zpz_sc01201.1.g00160.1.am.mk Zpz_sc00179.1.g00010.1.sm.mkhc Zpz_sc03082.1.g00030.1.am.mk Zpz_sc01160.1.g00050.1.am.mkhc Zpz_sc02122.1.g00090.1.sm.mkhc
Zpz_sc04150.1.g00060.1.am.mkhc Zpz_sc02409.1.g00090.1.sm.mkhc Zpz_sc04659.1.g00030.1.am.mk Zpz_sc03093.1.g00060.1.am.mk Zpz_sc00015.1.g00400.1.am.mk Zpz_sc01207.1.g00050.1.am.mk Zpz_sc04177.1.g00040.1.am.mk Zpz_sc01487.1.g00010.1.sm.mk Zpz_sc00606.1.g00290.1.sm.mkhc Zpz_sc00470.1.g00180.1.am.mk Zpz_sc01172.1.g00050.1.am.mk Zpz_sc04870.1.g00010.1.am.mk Zpz_sc01185.1.g00150.1.am.mk Zpz_sc00833.1.g00050.1.am.mk Zpz_sc00130.1.g00200.1.sm.mk Zpz_sc01226.1.g00060.1.sm.mkhc Zpz_sc01535.1.g00060.1.am.mk Zpz_sc01376.1.g00070.1.am.mk Zpz_sc00661.1.g00320.1.sm.mk Zpz_sc06541.1.g00010.1.am.mk Zpz_sc00435.1.g00220.1.sm.mk Zpz_sc01168.1.g00190.1.sm.mk Zpz_sc02231.1.g00150.1.am.mk Zpz_sc03254.1.g00030.1.sm.mk Zpz_sc04026.1.g00020.1.sm.mk
Zpz_sc02095.1.g00080.1.sm.mk Zpz_sc00301.1.g00320.1.am.mk Zpz_sc05023.1.g00040.1.sm.mk Zpz_sc00111.1.g00300.1.am.mk Zpz_sc01216.1.g00170.1.sm.mk Zpz_sc01299.1.g00010.1.am.mk Zpz_sc00069.1.g00290.1.sm.mkhc Zpz_sc00776.1.g00010.1.sm.mk Zpz_sc00512.1.g00030.1.am.mk Zpz_sc04381.1.g00010.1.am.mk Zpz_sc01611.1.g00090.1.am.mk Zpz_sc01183.1.g00020.1.am.mk Zpz_sc00918.1.g00140.1.sm.mkhc Zpz_sc02747.1.g00070.1.am.mk Zpz_sc00327.1.g00240.1.sm.mkhc Zpz_sc00349.1.g00200.1.am.mk Zpz_sc03898.1.g00020.1.am.mk Zpz_sc00760.1.g00170.1.sm.mk Zpz_sc00029.1.g01000.1.am.mk Zpz_sc06670.1.g00010.1.am.mk Zpz_sc00295.1.g00140.1.am.mk Zpz_sc01455.1.g00060.1.am.mk Zpz_sc00392.1.g00260.1.am.mk Zpz_sc00595.1.g00050.1.am.mk Zpz_sc01246.1.g00040.1.am.mk
Zpz_sc00064.1.g00510.1.sm.mkhc Zpz_sc01243.1.g00030.1.am.mk Zpz_sc02324.1.g00010.1.es.mkhc Zpz_sc01494.1.g00040.1.am.mk Zpz_sc01128.1.g00090.1.sm.mkhc Zpz_sc00119.1.g00550.1.am.mk Zpz_sc00405.1.g00100.1.sm.mkhc Zpz_sc00266.1.g00270.1.am.mk Zpz_sc00699.1.g00260.1.am.mkhc Zpz_sc00469.1.g00100.1.sm.mk Zpz_sc00106.1.g00120.1.sm.mk Zpz_sc02756.1.g00040.1.sm.mkhc Zpz_sc01926.1.g00100.1.sm.mkhc Zpz_sc02062.1.g00060.1.am.mk Zpz_sc01344.1.g00070.1.am.mk Zpz_sc02405.1.g00080.1.sm.mk Zpz_sc00189.1.g00140.1.am.mk Zpz_sc01841.1.g00080.1.sm.mkhc Zpz_sc01166.1.g00120.1.am.mk Zpz_sc09685.1.g00010.1.sm.mk Zpz_sc01650.1.g00020.1.sm.mkhc Zpz_sc00796.1.g00230.1.am.mk Zpz_sc01771.1.g00070.1.am.mk Zpz_sc00426.1.g00080.1.am.mkhc Zpz_sc04239.1.g00030.1.sm.mkhc
Zpz_sc02358.1.g00090.1.sm.mk Zpz_sc00440.1.g00020.1.sm.mkhc Zpz_sc00130.1.g00120.1.es.mkhc Zpz_sc00475.1.g00270.1.sm.mkhc Zpz_sc01827.1.g00080.1.am.mkhc Zpz_sc02561.1.g00040.1.sm.mkhc Zpz_sc02813.1.g00080.1.sm.mkhc Zpz_sc01086.1.g00050.1.sm.mkhc Zpz_sc01341.1.g00070.1.sm.mk Zpz_sc00351.1.g00300.1.am.mk Zpz_sc01249.1.g00090.1.sm.mk Zpz_sc01852.1.g00020.1.am.mk Zpz_sc02066.1.g00030.1.am.mk Zpz_sc03086.1.g00010.1.am.mk Zpz_sc00398.1.g00070.1.am.mk Zpz_sc00399.1.g00180.1.am.mk Zpz_sc00007.1.g00110.1.am.mk Zpz_sc01076.1.g00030.1.am.mk Zpz_sc00055.1.g00390.1.sm.mkhc Zpz_sc02201.1.g00070.1.am.mkhc Zpz_sc00055.1.g00730.1.sm.mk Zpz_sc00303.1.g00130.1.am.mk Zpz_sc02547.1.g00020.1.sm.mkhc Zpz_sc05096.1.g00010.1.am.mk Zpz_sc00560.1.g00200.1.am.mk
Zpz_sc02299.1.g00090.1.sm.mk Zpz_sc00015.1.g00520.1.am.mk Zpz_sc00569.1.g00130.1.am.mkhc Zpz_sc00797.1.g00270.1.am.mk Zpz_sc03554.1.g00010.1.sm.mkhc Zpz_sc03083.1.g00060.1.am.mk Zpz_sc00841.1.g00210.1.am.mkhc Zpz_sc06328.1.g00010.1.am.mk Zpz_sc00766.1.g00050.1.am.mk Zpz_sc00009.1.g00260.1.sm.mk Zpz_sc00758.1.g00010.1.am.mk Zpz_sc00031.1.g00230.1.am.mk Zpz_sc00821.1.g00090.1.am.mk Zpz_sc00740.1.g00270.1.am.mk Zpz_sc00643.1.g00090.1.am.mk Zpz_sc01503.1.g00030.1.am.mk Zpz_sc01577.1.g00060.1.am.mk Zpz_sc01067.1.g00180.1.am.mk Zpz_sc00427.1.g00020.1.am.mk Zpz_sc00172.1.g00210.1.am.mk Zpz_sc00845.1.g00200.1.am.mk Zpz_sc00111.1.g00140.1.sm.mkhc Zpz_sc04887.1.g00040.1.sm.mkhc Zpz_sc00335.1.g00100.1.am.mk Zpz_sc02946.1.g00060.1.am.mk
Zpz_sc02178.1.g00050.1.am.mk Zpz_sc00983.1.g00100.1.am.mk Zpz_sc00523.1.g00040.1.sm.mkhc Zpz_sc02118.1.g00150.1.sm.mkhc Zpz_sc00241.1.g00280.1.am.mk Zpz_sc01491.1.g00120.1.sm.mkhc Zpz_sc02937.1.g00090.1.sm.mkhc Zpz_sc04565.1.g00020.1.sm.mk Zpz_sc03526.1.g00030.1.am.mk Zpz_sc01402.1.g00020.1.sm.mk Zpz_sc00301.1.g00400.1.am.mk Zpz_sc01595.1.g00030.1.sm.mk Zpz_sc07586.1.g00010.1.sm.mk Zpz_sc02058.1.g00010.1.am.mk Zpz_sc00494.1.g00070.1.am.mk Zpz_sc06190.1.g00010.1.sm.mk Zpz_sc00659.1.g00120.1.sm.mk Zpz_sc00598.1.g00200.1.am.mk Zpz_sc00369.1.g00170.1.es.mkhc Zpz_sc00953.1.g00030.1.sm.mkhc Zpz_sc00535.1.g00020.1.am.mk Zpz_sc01451.1.g00110.1.sm.mkhc Zpz_sc02370.1.g00060.1.sm.mk Zpz_sc01538.1.g00080.1.am.mk Zpz_sc01065.1.g00060.1.am.mk
Zpz_sc00148.1.g00230.1.am.mkhc Zpz_sc03837.1.g00010.1.am.mk Zpz_sc01210.1.g00030.1.am.mkhc Zpz_sc07356.1.g00010.1.sm.mk Zpz_sc02135.1.g00030.1.am.mk Zpz_sc04903.1.g00050.1.am.mk Zpz_sc01590.1.g00010.1.am.mk Zpz_sc00512.1.g00010.1.am.mk Zpz_sc01824.1.g00170.1.am.mk Zpz_sc01215.1.g00090.1.am.mk Zpz_sc04164.1.g00030.1.sm.mk Zpz_sc00007.1.g01850.1.sm.mkhc Zpz_sc00111.1.g00330.1.sm.mkhc Zpz_sc06647.1.g00010.1.am.mk Zpz_sc00778.1.g00020.1.am.mk Zpz_sc00064.1.g00530.1.am.mk Zpz_sc00039.1.g00550.1.am.mkhc Zpz_sc01418.1.g00040.1.sm.mkhc Zpz_sc00051.1.g00120.1.am.mk Zpz_sc00104.1.g00320.1.am.mk Zpz_sc03150.1.g00040.1.sm.mkhc Zpz_sc03319.1.g00100.1.am.mk Zpz_sc00339.1.g00100.1.sm.mk Zpz_sc02255.1.g00040.1.am.mk Zpz_sc02305.1.g00020.1.am.mk
Zpz_sc01525.1.g00090.1.am.mk Zpz_sc00155.1.g00570.1.sm.mk Zpz_sc00011.1.g00440.1.am.mk Zpz_sc02259.1.g00040.1.am.mk Zpz_sc00698.1.g00030.1.am.mk Zpz_sc03083.1.g00040.1.sm.mkhc Zpz_sc05183.1.g00010.1.am.mk Zpz_sc00438.1.g00180.1.am.mk Zpz_sc02391.1.g00090.1.am.mk Zpz_sc03174.1.g00030.1.sm.mkhc Zpz_sc01263.1.g00040.1.sm.mkhc Zpz_sc00634.1.g00100.1.am.mk Zpz_sc02130.1.g00080.1.sm.mkhc Zpz_sc02022.1.g00030.1.am.mkhc Zpz_sc00035.1.g00160.1.sm.mkhc Zpz_sc00306.1.g00320.1.am.mkhc Zpz_sc02890.1.g00040.1.am.mk Zpz_sc05088.1.g00020.1.am.mk Zpz_sc00280.1.g00050.1.am.mk Zpz_sc02828.1.g00040.1.sm.mkhc Zpz_sc01158.1.g00210.1.am.mk Zpz_sc03050.1.g00010.1.sm.mkhc Zpz_sc00156.1.g00230.1.sm.mkhc Zpz_sc01470.1.g00150.1.am.mk Zpz_sc06882.1.g00010.1.sm.mk
Zpz_sc00548.1.g00190.1.am.mk Zpz_sc00202.1.g00130.1.am.mk Zpz_sc00426.1.g00110.1.am.mkhc Zpz_sc00223.1.g00500.1.am.mk Zpz_sc02000.1.g00010.1.am.mk Zpz_sc01755.1.g00050.1.am.mkhc Zpz_sc03738.1.g00020.1.sm.mk Zpz_sc00244.1.g00130.1.am.mk Zpz_sc00999.1.g00230.1.sm.mk Zpz_sc00268.1.g00290.1.sm.mk Zpz_sc01126.1.g00140.1.am.mk Zpz_sc00401.1.g00020.1.sm.mk Zpz_sc00823.1.g00040.1.am.mk Zpz_sc02328.1.g00010.1.am.mk Zpz_sc02894.1.g00060.1.am.mkhc Zpz_sc02789.1.g00050.1.sm.mk Zpz_sc00360.1.g00030.1.am.mk Zpz_sc00406.1.g00220.1.sm.mkhc Zpz_sc00887.1.g00020.1.am.mk Zpz_sc01827.1.g00020.1.am.mkhc Zpz_sc00495.1.g00440.1.sm.mkhc Zpz_sc05012.1.g00010.1.am.mk Zpz_sc00088.1.g00130.1.am.mk Zpz_sc00007.1.g01130.1.am.mkhc Zpz_sc00282.1.g00300.1.sm.mkhc
Zpz_sc00021.1.g00380.1.am.mk Zpz_sc00478.1.g00100.1.am.mk Zpz_sc00331.1.g00160.1.sm.mk Zpz_sc00065.1.g00180.1.sm.mkhc Zpz_sc02777.1.g00050.1.sm.mk Zpz_sc00560.1.g00160.1.am.mk Zpz_sc00006.1.g00600.1.am.mk Zpz_sc00569.1.g00060.1.am.mk Zpz_sc00998.1.g00140.1.am.mkhc Zpz_sc01877.1.g00080.1.am.mk Zpz_sc00001.1.g01080.1.sm.mkhc Zpz_sc00031.1.g00430.1.am.mk Zpz_sc00174.1.g00410.1.sm.mk Zpz_sc00287.1.g00190.1.sm.mk Zpz_sc00794.1.g00250.1.sm.mk Zpz_sc00237.1.g00530.1.es.mkhc Zpz_sc00134.1.g00650.1.sm.mkhc Zpz_sc01012.1.g00160.1.am.mk Zpz_sc01725.1.g00070.1.am.mk Zpz_sc00208.1.g00230.1.am.mk Zpz_sc00105.1.g00350.1.sm.mk Zpz_sc02528.1.g00060.1.sm.mk Zpz_sc00879.1.g00130.1.sm.mk Zpz_sc00309.1.g00030.1.sm.mkhc Zpz_sc00672.1.g00050.1.am.mk
Zpz_sc01254.1.g00130.1.sm.mk Zpz_sc01219.1.g00070.1.sm.mk Zpz_sc00460.1.g00020.1.sm.mk Zpz_sc02345.1.g00080.1.am.mk Zpz_sc01055.1.g00140.1.sm.mkhc Zpz_sc00011.1.g00530.1.am.mk Zpz_sc01654.1.g00010.1.am.mk Zpz_sc02553.1.g00030.1.am.mk Zpz_sc00802.1.g00070.1.am.mk Zpz_sc02674.1.g00020.1.sm.mk Zpz_sc00435.1.g00460.1.sm.mkhc Zpz_sc01618.1.g00130.1.am.mk Zpz_sc00707.1.g00160.1.am.mk Zpz_sc00475.1.g00290.1.am.mk Zpz_sc00389.1.g00240.1.am.mk Zpz_sc04124.1.g00050.1.am.mk Zpz_sc01866.1.g00090.1.am.mk Zpz_sc04598.1.g00010.1.am.mk Zpz_sc01403.1.g00090.1.sm.mk Zpz_sc00072.1.g00490.1.sm.mkhc Zpz_sc02092.1.g00160.1.am.mk Zpz_sc00567.1.g00030.1.sm.mk Zpz_sc02830.1.g00050.1.am.mk Zpz_sc01051.1.g00030.1.am.mkhc Zpz_sc02260.1.g00040.1.sm.mkhc
Zpz_sc00256.1.g00070.1.am.mk Zpz_sc02127.1.g00020.1.sm.mk Zpz_sc00210.1.g00550.1.sm.mk Zpz_sc00027.1.g00320.1.am.mkhc Zpz_sc00724.1.g00050.1.sm.mkhc Zpz_sc01021.1.g00090.1.am.mk Zpz_sc00120.1.g00840.1.sm.mk Zpz_sc01516.1.g00240.1.sm.mk Zpz_sc00365.1.g00300.1.am.mk Zpz_sc03168.1.g00020.1.am.mk Zpz_sc00442.1.g00110.1.sm.mk Zpz_sc00695.1.g00120.1.sm.mk Zpz_sc01005.1.g00060.1.am.mk Zpz_sc00096.1.g00220.1.sm.mkhc Zpz_sc00187.1.g00080.1.am.mk Zpz_sc00064.1.g00360.1.am.mk Zpz_sc01780.1.g00030.1.sm.mkhc Zpz_sc00104.1.g00150.1.am.mk Zpz_sc00060.1.g00170.1.am.mk Zpz_sc00117.1.g00530.1.sm.mk Zpz_sc00066.1.g00020.1.am.mk Zpz_sc00418.1.g00140.1.sm.mkhc Zpz_sc00166.1.g00360.1.am.mk Zpz_sc00150.1.g00310.1.sm.mk Zpz_sc02444.1.g00040.1.sm.mk
Zpz_sc04776.1.g00010.1.am.mk Zpz_sc00005.1.g00050.1.am.mk Zpz_sc00733.1.g00030.1.am.mkhc Zpz_sc00018.1.g00050.1.am.mk Zpz_sc00063.1.g00030.1.am.mk Zpz_sc00142.1.g00710.1.sm.mk Zpz_sc01697.1.g00140.1.am.mk Zpz_sc01632.1.g00080.1.sm.mk Zpz_sc00782.1.g00280.1.am.mk Zpz_sc06921.1.g00010.1.am.mk Zpz_sc01146.1.g00140.1.am.mk Zpz_sc00149.1.g00300.1.am.mk Zpz_sc05068.1.g00030.1.sm.mkhc Zpz_sc00539.1.g00190.1.am.mk Zpz_sc00243.1.g00440.1.sm.mkhc Zpz_sc01377.1.g00100.1.sm.mk Zpz_sc00018.1.g00640.1.am.mkhc Zpz_sc00069.1.g00030.1.am.mk Zpz_sc01671.1.g00130.1.sm.mk Zpz_sc00560.1.g00010.1.am.mk Zpz_sc02943.1.g00110.1.am.mk Zpz_sc02414.1.g00160.1.sm.mk Zpz_sc11160.1.g00010.1.am.mk Zpz_sc01707.1.g00170.1.am.mk Zpz_sc01158.1.g00070.1.sm.mk
Zpz_sc02579.1.g00030.1.sm.mk Zpz_sc03793.1.g00050.1.sm.mk Zpz_sc07247.1.g00010.1.am.mk Zpz_sc00132.1.g00530.1.sm.mk Zpz_sc02287.1.g00090.1.sm.mk Zpz_sc03049.1.g00020.1.sm.mkhc Zpz_sc01126.1.g00030.1.sm.mk Zpz_sc00889.1.g00350.1.am.mk Zpz_sc00110.1.g00250.1.am.mk Zpz_sc03231.1.g00010.1.sm.mk Zpz_sc00294.1.g00080.1.am.mkhc Zpz_sc00670.1.g00190.1.sm.mkhc Zpz_sc00254.1.g00360.1.sm.mk Zpz_sc00031.1.g00190.1.am.mk Zpz_sc00097.1.g00260.1.am.mk Zpz_sc05226.1.g00010.1.sm.mkhc Zpz_sc00077.1.g00500.1.sm.mk Zpz_sc03184.1.g00010.1.sm.mk Zpz_sc03484.1.g00050.1.sm.mk Zpz_sc00646.1.g00260.1.sm.mk Zpz_sc04337.1.g00030.1.am.mk Zpz_sc01855.1.g00120.1.sm.mkhc Zpz_sc03437.1.g00050.1.am.mk Zpz_sc00157.1.g00640.1.am.mk Zpz_sc00145.1.g00270.1.sm.mkhc
Zpz_sc02066.1.g00040.1.am.mk Zpz_sc00248.1.g00080.1.sm.mkhc Zpz_sc05346.1.g00010.1.am.mk Zpz_sc01710.1.g00090.1.sm.mk Zpz_sc01447.1.g00050.1.sm.mkhc Zpz_sc00033.1.g00070.1.sm.mk Zpz_sc01297.1.g00160.1.am.mk Zpz_sc02309.1.g00090.1.sm.mk Zpz_sc03700.1.g00020.1.am.mkhc Zpz_sc01262.1.g00010.1.sm.mkhc Zpz_sc02330.1.g00030.1.am.mk Zpz_sc00138.1.g00090.1.sm.mk Zpz_sc01176.1.g00230.1.am.mk Zpz_sc01204.1.g00120.1.am.mk Zpz_sc04037.1.g00040.1.sm.mk Zpz_sc02259.1.g00130.1.am.mk Zpz_sc01213.1.g00010.1.am.mk Zpz_sc00181.1.g00550.1.am.mk Zpz_sc02621.1.g00090.1.sm.mk Zpz_sc00266.1.g00250.1.am.mk Zpz_sc01153.1.g00030.1.sm.mk Zpz_sc00458.1.g00140.1.sm.mkhc Zpz_sc00983.1.g00120.1.sm.mk Zpz_sc01987.1.g00020.1.sm.mkhc Zpz_sc01624.1.g00070.1.am.mk
Zpz_sc02954.1.g00010.1.am.mk Zpz_sc03171.1.g00030.1.am.mk Zpz_sc00198.1.g00090.1.sm.mk Zpz_sc00638.1.g00130.1.am.mk Zpz_sc01289.1.g00130.1.am.mk Zpz_sc02345.1.g00030.1.am.mk Zpz_sc02430.1.g00030.1.sm.mk Zpz_sc05813.1.g00010.1.am.mkhc Zpz_sc04553.1.g00060.1.sm.mkhc Zpz_sc02101.1.g00020.1.am.mk Zpz_sc03147.1.g00050.1.sm.mkhc Zpz_sc00019.1.g00260.1.am.mk Zpz_sc02018.1.g00060.1.am.mkhc Zpz_sc01857.1.g00140.1.am.mk Zpz_sc00411.1.g00140.1.am.mk Zpz_sc00686.1.g00080.1.am.mk Zpz_sc05676.1.g00010.1.am.mk Zpz_sc00915.1.g00110.1.am.mk Zpz_sc01456.1.g00140.1.am.mk Zpz_sc03052.1.g00040.1.sm.mkhc Zpz_sc01153.1.g00020.1.am.mk Zpz_sc00625.1.g00030.1.am.mk Zpz_sc07017.1.g00010.1.am.mk Zpz_sc03882.1.g00040.1.am.mk Zpz_sc03725.1.g00020.1.sm.mkhc

Regulon: Zpz_sc02013.1.g00150.1.sm.mkhc targets
